Organism: Oryza sativa Kitaake
Source: MapMan bin assignment (PLAZA 5.0)

Genes assigned to this bin (3):
- OsKitaake12g211200
- OsKitaake03g268400
- OsKitaake01g052900

MapMan bin: Phytohormone action > auxin > transport > polar auxin transport > regulatory kinase (PINOID)
Identifier: 11.2.4.1.2
Parent bin: Phytohormone action > auxin > transport > polar auxin transport
